3,4-dihydroxybenzoate biosynthesis in Burkholderia thailandensis E264

Class: Aromatic compound metabolism. Proteins placed by automatic annotation (unreviewed entries).

Sub-pathway: 3,4-dihydroxybenzoate from 3-dehydroquinate
Step 2 of 2: 3-dehydroshikimate dehydratase (EC 4.2.1.118). Genes: BTH_II2059 (Q2T3K2)
  3-dehydroshikimate = 3,4-dihydroxybenzoate + H2O [RHEA:24848]
